Organism: Solanum tuberosum
Source: MapMan bin assignment (Mercator4 v7, UniTato)

Genes assigned to this bin (4):
Soltu.DM.02G018040 Soltu.DM.07G024530 Soltu.DM.12G029370 Soltu.DM.12G029430

MapMan bin: Cell wall organisation > cellulose > cellulose synthase complex (CSC) > CSC trafficking > regulatory protein *(TVA)
Identifier: 21.1.1.3.4
Parent bin: Cell wall organisation > cellulose > cellulose synthase complex (CSC) > CSC trafficking
